L-lysine degradation via saccharopine pathway in Rhodamnia argentea

Class: Amino-acid degradation. Proteins placed by automatic annotation (unreviewed entries).

Sub-pathway: glutaryl-CoA from L-lysine
Step 6 of 6: dihydrolipoyllysine-residue succinyltransferase (EC 2.3.1.61). Genes: LOC115729441 (A0A8B8N1B7)
  N(6)-[(R)-dihydrolipoyl]-L-lysyl-[protein] + succinyl-CoA = N(6)-[(R)-S(8)-succinyldihydrolipoyl]-L-lysyl-[protein] + CoA [RHEA:15213]

Not placed at a step:
Other members. Genes: LOC115746750 (A0A8B8PW77)
